One subsystem of EMBL GEMs Clostridium citroniae WAL 17108, a genome-scale metabolic model of Clostridium citroniae WAL 17108: 13 reactions and 13 genes.
The model file names no subsystems; reactions are grouped by the subsystem or pathway that their identifiers have in BiGG, VMH, KEGG or MetaCyc, so a group may be only a fragment of its pathway.

reaction | equation | compartment | EC | gene rule | PMID
Alanyl aminopeptidase (cys-gly) | Cys-Gly + H2O => L-Cysteine + Glycine | cytosol | 3.4.13.18 | WP_007867599.1 | -
Cysteine synthase  Thiosulfate | O-Acetyl-L-serine + Reduced thioredoxin + Thiosulfate <=> Acetate + L-Cysteine + H+ + Sulfite + Oxidized thioredoxin | cytosol | 2.5.1.47, 2.5.1.49, 4.2.99.8 | WP_007870470.1 | -
Cysteine Desulfhydrase | L-Cysteine + H2O => Hydrogen sulfide + Ammonium + Pyruvate | cytosol | 4.4.1.8 | ABID13_RS26035 [WP_007860152_1] or ABID13_RS03760 [WP_007860343_1] or ABID13_RS03360 [WP_007860505_1] | -
Cysteine synthase | O-Acetyl-L-serine + Hydrogen sulfide => Acetate + L-Cysteine + H+ | cytosol | 2.5.1.65 | WP_007870470.1 or WP_007871514.1 | -
Cysteine desulfurase | L-Cysteine => L-Alanine + Sulfur | cytosol | - | WP_007867599.1 | -
Cysteine transaminase | 2-Oxoglutarate + L-Cysteine <=> L-Glutamate + Mercaptopyruvate | cytosol | 2.6.1.3 | WP_007871475.1 | -
Cysteine synthase | O-Acetyl-L-serine + Hydrogen sulfide => Acetate + L-Cysteine | cytosol | 2.5.1.47, 2.5.1.65 | WP_007870470.1 | -
Sulfate adenyltransferase | ATP + GTP + H2O + Sulfate => Adenosine 5'-phosphosulfate + GDP + Phosphate + Diphosphate | cytosol | 2.7.7.4 | tuf [WP_007866448_1] | -
Adenylyl-sulfate kinase | Adenosine 5'-phosphosulfate + ATP => ADP + H+ + 3'-Phosphoadenylyl sulfate | cytosol | 2.7.1.25 | ABID13_RS19580 [WP_007866119_1] | -
Phosphoadenylyl-sulfate reductase (thioredoxin) | 3'-Phosphoadenylyl sulfate + Reduced thioredoxin => 2 H+ + Adenosine 3',5'-bisphosphate + Sulfite + Oxidized thioredoxin | cytosol | 1.8.4.8 | trxA [WP_007858851_1] or WP_007863443.1 | -
3',5'-bisphosphate nucleotidase | H2O + Adenosine 3',5'-bisphosphate => AMP + Phosphate | cytosol | 3.1.3.7 | - | -
Serine O-acetyltransferase | Acetyl-CoA + L-Serine <=> O-Acetyl-L-serine + CoA | cytosol | 2.3.1.30 | WP_007861694.1 | -
O-acetyl-L-serine sulfhydrylase | O-Acetyl-L-serine + Thiosulfate => Acetate + S-Sulfo-L-cysteine | cytosol | 2.5.1.47 | WP_007865430.1 or WP_007870470.1 | -

Genes: ABID13_RS19580, WP_007870470.1, WP_007867599.1, ABID13_RS26035, ABID13_RS03760, ABID13_RS03360, WP_007871514.1, WP_007871475.1, trxA, WP_007863443.1, tuf, WP_007861694.1, WP_007865430.1

Subsystem: Cysteine Metabolism